Organism: Neptunomonas japonica JAMM 1380. Proteins placed by automatic annotation (unreviewed entries).

Sub-pathway: pyridoxine 5'-phosphate from D-erythrose 4-phosphate
Step 2 of 5: 4-phosphoerythronate dehydrogenase (EC 1.1.1.290). Genes: pdxB (NEJAP_1243, A0A7R6PRS4)
  4-phospho-D-erythronate + NAD(+) = (R)-3-hydroxy-2-oxo-4-phosphooxybutanoate + NADH + H(+) [RHEA:18829]
Step 3 of 5: phosphoserine transaminase (EC 2.6.1.52). Genes: serC (NEJAP_0884, A0A7R6PIE3)
  O-phospho-L-serine + 2-oxoglutarate = 3-phosphooxypyruvate + L-glutamate [RHEA:14329]
  4-(phosphooxy)-L-threonine + 2-oxoglutarate = (R)-3-hydroxy-2-oxo-4-phosphooxybutanoate + L-glutamate [RHEA:16573]
Step 4 of 5: 4-hydroxythreonine-4-phosphate dehydrogenase (EC 1.1.1.262). Genes: pdxA (NEJAP_0778, A0A7R6SUU4)
  4-(phosphooxy)-L-threonine + NAD(+) = 3-amino-2-oxopropyl phosphate + CO2 + NADH [RHEA:32275]
Step 5 of 5: pyridoxine 5'-phosphate synthase (EC 2.6.99.2). Genes: pdxJ (NEJAP_3016, A0A7R6SWY0)
  3-amino-2-oxopropyl phosphate + 1-deoxy-D-xylulose 5-phosphate = pyridoxine 5'-phosphate + phosphate + 2 H2O + H(+) [RHEA:15265]

Pathway: pyridoxine 5'-phosphate biosynthesis (cofactor biosynthesis) in Neptunomonas japonica JAMM 1380.
